MapMan bin: Vesicle trafficking > post-Golgi trafficking > vesicle tethering > RAB-GTPase membrane association > RAB-GDI displacement factor (GDF) activities > H-class Rab-GDF protein
Species: Citrus clementina
Database: MapMan bin assignment (PLAZA 5.0)
Identifier: 22.3.4.4.3.3
Parent bin: Vesicle trafficking > post-Golgi trafficking > vesicle tethering > RAB-GTPase membrane association > RAB-GDI displacement factor (GDF) activities

Genes assigned to this bin (3):
- Ciclev10010240m.g
- LOC18054035 (PRA1 family protein H)
- LOC18054036 (PRA1 family protein H)
